Organism: Mus musculus
Source: Rat Genome Database disease ontology annotations
Evidence codes: ISO sequence orthology

Genes annotated directly (1):
- Stag3 (STAG3 cohesin complex component): ISO from OMIM; ISO from ClinVar PMID:25741868

Disease: spermatogenic failure 61
A spermatogenic failure that is characterized by male infertility due to nonobstructive azoospermia with complete meiotic arrest at the primary spermatocyte stage that has material basis in homozygous or compound heterozygous mutation in the STAG3 gene on chromosome 7q22.1.
Identifier: DOID:0112350
Synonyms: SPGF61
Parent terms: is a autosomal recessive disease; is a spermatogenic failure; is a azoospermia
